A KEGG organism pathway
Organism: Mariprofundus aestuarium (Prokaryotes > Bacteria > other Pseudomonadota > Mariprofundus)
Genes are placed on KEGG's reference pathway by orthology. The organism may not use every step.

Reactions:
* L-Tyrosine <=> 3-(4-Hydroxyphenyl)pyruvate. L-Tyrosine + 2-Oxoglutarate <=> 3-(4-Hydroxyphenyl)pyruvate + L-Glutamate (R00734, EC 2.6.1.1, 2.6.1.9). Catalysed by aspartate aminotransferase: Ga0123461_0725; histidinol-phosphate aminotransferase: Ga0123461_0752, Ga0123461_1851, Ga0123461_2070.
* 3-(4-Hydroxyphenyl)pyruvate <=> 2-Hydroxy-3-(4-hydroxyphenyl)propenoate (R03342, EC 5.3.2.1). Catalysed by phenylpyruvate tautomerase: Ga0123461_0564.

Name of this pathway: Tyrosine metabolism - Mariprofundus aestuarium
KEGG pathway maes00350
Class: Metabolism > Amino acid metabolism
